Phytohormone action > brassinosteroid > conjugation and degradation > brassinosteroid hydroxylase (CYP72B)
Glycine max, MapMan bin assignment (MapMan store resource 533)

Identifier: 11.3.3.2
Parent bin: Phytohormone action > brassinosteroid > conjugation and degradation

Genes assigned to this bin (3):
- LOC100780027 (cytochrome P450 734A1)
- LOC100786200 (cytochrome P450 734A1)
- LOC100775843 (cytochrome P450 734A1)
